Organism: Beta vulgaris subsp. vulgaris
Source: MapMan bin assignment (MapMan store resource 534)

TRNA karyopherin (1):
bv7_169980_egjd

SnRNA karyopherin (1):
bv4_082770_xszq

MapMan bin: RNA processing > RNA export > receptor-mediated nuclear transport > nuclear transport receptor activities
Identifier: 16.3.1.1
Parent bin: RNA processing > RNA export > receptor-mediated nuclear transport
Child terms with annotated genes: RNA processing > RNA export > receptor-mediated nuclear transport > nuclear transport receptor activities > tRNA export karyopherin (XPOT) (1); RNA processing > RNA export > receptor-mediated nuclear transport > nuclear transport receptor activities > snRNA transport karyopherin (XPO5) (1)
